# Protein biosynthesis > ribosome biogenesis > small ribosomal subunit (SSU) > SSU proteome > component RPSa

Organism: Cucumis sativus L.
Source: MapMan bin assignment (PLAZA 5.0)

Genes assigned to this bin (3):
- CsaV3_3G030910
- CsaV3_4G005150
- CsaV3_6G002760

Identifier: 17.1.3.1.1
Parent bin: Protein biosynthesis > ribosome biogenesis > small ribosomal subunit (SSU) > SSU proteome
